# Nucleotide metabolism

Organism: Chlamydomonas reinhardtii
Source: MapMan bin assignment (PLAZA 5.0)

Nucleotide metabolism > purines (37):
- CHLRE_02g084950v5 (uncharacterized protein)
- CHLRE_02g092900v5 (uncharacterized protein)
- CHLRE_03g161000v5 (uncharacterized protein)
- CHLRE_03g184800v5 (uncharacterized protein)
- CHLRE_03g202113v5 (phosphoribosylaminoimidazolesuccinocarboxamide synthase)
- CHLRE_03g204601v5 (uncharacterized protein)
- CHLRE_05g234638v5 (uncharacterized protein)
- CHLRE_06g260700v5 (uncharacterized protein)
- CHLRE_06g276700v5 (uncharacterized protein)
- CHLRE_06g290000v5 (uncharacterized protein)
- CHLRE_07g318750v5 (uncharacterized protein)
- CHLRE_08g358900v5 (uncharacterized protein)
- CHLRE_08g364800v5 (uncharacterized protein)
- CHLRE_08g377100v5 (uncharacterized protein)
- CHLRE_08g377350v5 (uncharacterized protein)
- CHLRE_09g394102v5 (uncharacterized protein)
- CHLRE_10g448450v5 (uncharacterized protein)
- CHLRE_10g456900v5 (uncharacterized protein)
- CHLRE_12g494850v5 (uncharacterized protein)
- CHLRE_12g503300v5 (uncharacterized protein)
- CHLRE_12g504950v5 (uncharacterized protein)
- CHLRE_12g519950v5 (uncharacterized protein)
- CHLRE_12g531700v5 (uncharacterized protein)
- CHLRE_12g537581v5 (uncharacterized protein)
- CHLRE_12g545101v5 (uncharacterized protein)
- CHLRE_12g550700v5 (uncharacterized protein)
- CHLRE_12g557600v5 (uncharacterized protein)
- CHLRE_13g565321v5 (uncharacterized protein)
- CHLRE_13g565450v5 (uncharacterized protein)
- CHLRE_13g580700v5 (uncharacterized protein)
- CHLRE_13g592050v5 (uncharacterized protein)
- CHLRE_14g614300v5 (IMP dehydrogenase)
- CHLRE_17g704850v5 (adenine phosphoribosyltransferase)
- CHLRE_17g708100v5 (hypoxanthine phosphoribosyltransferase)
- CHLRE_17g734100v5 (uncharacterized protein)
- CHLRE_17g735950v5 (uncharacterized protein)
- CHLRE_18g749497v5 (uncharacterized protein)

Nucleotide metabolism > pyrimidines (20):
CHLRE_06g308500v5, CHLRE_08g377350v5, CHLRE_02g079700v5, CHLRE_09g406050v5, CHLRE_16g681850v5, CHLRE_11g467778v5, CHLRE_02g144000v5, CHLRE_13g578750v5, CHLRE_13g570550v5, CHLRE_03g199423v5, CHLRE_11g467550v5, CHLRE_01g022650v5, CHLRE_08g358580v5, CHLRE_01g029750v5, CHLRE_17g701100v5, CHLRE_01g048950v5, CHLRE_02g097000v5, CHLRE_10g438650v5, CHLRE_03g182800v5, CHLRE_13g573800v5

Nucleotide metabolism > deoxynucleotides (14):
CHLRE_19g750897v5, CHLRE_16g650550v5, CHLRE_02g095350v5, CHLRE_12g509400v5, CHLRE_03g191500v5, CHLRE_09g409801v5, CHLRE_03g190750v5, CHLRE_07g325734v5, CHLRE_03g192600v5, CHLRE_12g491050v5, CHLRE_17g715900v5, CHLRE_03g190800v5, CHLRE_12g492950v5, CHLRE_16g667850v5

Identifier: 6
Child terms with annotated genes: Nucleotide metabolism > purines (37); Nucleotide metabolism > pyrimidines (20); Nucleotide metabolism > deoxynucleotides (14)
